Cell wall organisation > sporopollenin > biosynthesis > fatty acyl-CoA reductase (MS2)
Oryza sativa Japonica Group, MapMan bin assignment (MapMan store resource 541)

Identifier: 21.8.1.4
Parent bin: Cell wall organisation > sporopollenin > biosynthesis

Genes assigned to this bin (1):
- LOC4331746 (fatty acyl-CoA reductase 2)
